Pyrimidine degradation in Halobacillus halophilus DSM 2266

Genome GCF_000284515.1 (Bacilli); 7 of 7 orthologous groups present.

- SsuD, Pyrimidine monooxygenase RutA (COG2141; EC 1.14.99.46): HBHAL_RS01900 (WP_014641646.1, 332 aa), HBHAL_RS04385 (WP_051005628.1, 308 aa), HBHAL_RS10675 (WP_014643422.1, 336 aa), HBHAL_RS11730 (WP_041601349.1, 341 aa)
- PncA, Ureidoacrylate amidohydrolase (COG1335; EC 3.5.1.110): HBHAL_RS04540 (WP_014642181.1, 185 aa), HBHAL_RS18570 (WP_014645061.1, 182 aa)
- RidA, Enamine deaminase RidA (COG0251; EC 3.5.99.10): HBHAL_RS03755 (WP_014642014.1, 126 aa)
- NfnB, Malonic semialdehyde reductase (COG0778; EC 1.1.1.298): HBHAL_RS08280 (WP_014642916.1, 520 aa), HBHAL_RS08545 (WP_014642973.1, 245 aa), HBHAL_RS10640 (WP_014643414.1, 185 aa), HBHAL_RS14645 (WP_014644230.1, 199 aa)
- YdfG, 3-hydroxy acid dehydrogenase (COG4221; 1.1.1.298;EC 1.1.1.381): HBHAL_RS09740 (WP_014643228.1, 247 aa), HBHAL_RS10750 (WP_014643437.1, 246 aa)
- RutF, NADH-flavin reductase (COG1853; EC 1.5.1.42): HBHAL_RS01250 (WP_014641507.1, 198 aa), HBHAL_RS06855 (WP_014642632.1, 152 aa)
- UraA, Xanthine/uracil permease (COG2233): HBHAL_RS00160 (WP_014641325.1, 435 aa), HBHAL_RS09295 (WP_014643136.1, 463 aa)
